Pathway: Glutamatergic synapse - Orcinus orca (killer whale)
KEGG pathway oor04724
Organism: Orcinus orca (killer whale) (Eukaryotes > Animals > Mammals > Artiodactyla)
Derived from the reference map by orthology, which does not show that the pathway is active here.
Class: Organismal Systems > Nervous system

Glutamate is the major excitatory neurotransmitter in the mammalian central nervous system(CNS). Glutamate is packaged into synaptic vesicles in the presynaptic terminal. Once released into the synaptic cleft, glutamate acts on postsynaptic ionotropic glutamate receptors (iGluRs) to mediate fast excitatory synaptic transmission. Glutamate can also act on metabotropic glutamate receptors (mGluRs) and exert a variety of modulatory effects through their coupling to G proteins and the subsequent recruitment of second messenger systems. Presynaptically localized Group II and Group III mGluRs are thought to represent the classical inhibitory autoreceptor mechanism that suppresses excess glutamate release. After its action on these receptors, glutamate can be removed from the synaptic cleft by EAATs located either on the presynaptic terminal, neighboring glial cells, or the postsynaptic neuron. In glia, glutamate is converted to glutamine, which is then transported back to the presynaptic terminal and converted back to glutamate.

[Interactions and regulation (reference wiring, genes placed by orthology)]
GRM7 activates GNAI1 group (GNAI1, GNAI2, GNAI3, GNB1, GNB2, GNB3, GNB4, GNB5, GNG2, GNG3, GNG4, GNG5, GNG7, GNG8, GNG10, GNG11, GNG12, GNG13, GNGT1, GNGT2, 101284566 [GNAO], 101276063 [GNG5], 117197871 [GNG5], 117202794 [GNG5], 117202637 [GNG10]).
GNAI1 group activates KCNJ3.
GNAI1 group inhibits ADCY1 group (ADCY1, ADCY2, ADCY3, ADCY4, ADCY5, ADCY6, ADCY7, ADCY8, ADCY9) and CACNA1A.
ADCY1 group activates 3',5'-Cyclic AMP.
3',5'-Cyclic AMP activates PRKACA/PRKACB.
KCNJ3 inhibits CACNA1A.
LZTS3 binds SHANK3/SHANK2/SHANK1.
SHANK3/SHANK2/SHANK1 binds HOMER3/HOMER2/HOMER1.
HOMER3/HOMER2/HOMER1 binds HOMER3/HOMER2/HOMER1.
HOMER3/HOMER2/HOMER1 binds GRM1/GRM5.
GRM1/GRM5 activates GRIN1 group (GRIN1, GRIN2A, GRIN2B, GRIN2C, GRIN2D, GRIN3A, GRIN3B), TRPC1, 101279781 [GNAQ] and 101282939 [GNAS]/101286834 [GNAS].
GRM1/GRM5 binds HOMER3/HOMER2/HOMER1.
GRM1/GRM5 binds NCDN.
GRIN1 group binds DLG4.
DLG4 binds DLGAP1.
DLGAP1 binds SHANK3/SHANK2/SHANK1.
101282939 [GNAS]/101286834 [GNAS] activates ADCY1 group.
ADCY1 group activates L-Glutamine.
L-Glutamine activates PRKACA/PRKACB.
101279781 [GNAQ] activates PLCB1 group (PLCB1, PLCB4, PLCB3, PLCB2).
PLCB1 group activates D-myo-Inositol 1,4,5-trisphosphate and Diacylglycerol.
Diacylglycerol activates PRKCA/PRKCB/PRKCG.
PRKCA/PRKCB/PRKCG activates PLA2G4F group (PLA2G4F, PLA2G4E, PLA2G4A, PLA2G4D, PLA2G4B), PLD2/PLD1 and MAPK1/MAPK3.
D-myo-Inositol 1,4,5-trisphosphate activates ITPR1/ITPR2/ITPR3.
HOMER3/HOMER2/HOMER1 binds ITPR1/ITPR2/ITPR3.
PPP3CC group (PPP3CC, PPP3CA, PPP3CB, PPP3R1, PPP3R2) activates GRM1/GRM5.
L-Glutamate activates GRM5, GRM3, GRM4/GRM8, GRM2/GRM3, GRIK1 group (GRIK1, GRIK2, GRIK3, GRIK4, GRIK5), GRIA1 group (GRIA1, GRIA2, GRIA3, GRIA4), GRIN1 group, GRM1/GRM5, GRM4/GRM6 and GRM7/GRM8.
GRM2/GRM3 activates GNAI1 group and GRK3/GRK2.
GRM4/GRM8 activates GNAI1 group.
GRM2/GRM3 activates GNAI2 group (GNAI1, GNAI2, GNAI3, 101284566 [GNAO]).
GNAI2 group inhibits ADCY1 group.
GRM7/GRM8 activates GNAI2 group.
GRM4/GRM6 activates GNAI2 group.
Calcium cation activates PRKCA/PRKCB/PRKCG.

[Genes]
GRK3 (101270842): beta-adrenergic receptor kinase 2 isoform X1 [K00910; EC 2.7.11.15]
GRK2 (101283682): beta-adrenergic receptor kinase 1 [K00910; EC 2.7.11.15]
PLD2 (101278706): phospholipase D2 [K01115; EC 3.1.4.4]
PLD1 (101284082): phospholipase D1 isoform X6 [K01115; EC 3.1.4.4]
GLS (101272028): glutaminase kidney isoform, mitochondrial isoform X2 [K01425; EC 3.5.1.2]
GLS2 (101280405): glutaminase liver isoform, mitochondrial isoform X1 [K01425; EC 3.5.1.2]
GLUL (101288727): glutamine synthetase isoform X2 [K01915; EC 6.3.1.2]
PRKCA (101276350): protein kinase C alpha type [K02677; EC 2.7.11.13]
CACNA1A (101275783): voltage-dependent P/Q-type calcium channel subunit alpha-1A isoform X1 [K04344]
PRKACA (101272376): cAMP-dependent protein kinase catalytic subunit alpha [K04345; EC 2.7.11.11]
PRKACB (101273911): cAMP-dependent protein kinase catalytic subunit beta isoform X1 [K04345; EC 2.7.11.11]
GNG12 (101281533): guanine nucleotide-binding protein G(I)/G(S)/G(O) subunit gamma-12 [K04347]
PPP3CC (101271019): serine/threonine-protein phosphatase 2B catalytic subunit gamma isoform isoform X7 [K04348; EC 3.1.3.16]
PPP3CA (101278517): protein phosphatase 3 catalytic subunit alpha isoform X3 [K04348; EC 3.1.3.16]
PPP3CB (101286888): serine/threonine-protein phosphatase 2B catalytic subunit beta isoform isoform X7 [K04348; EC 3.1.3.16]
MAPK1 (101273287): mitogen-activated protein kinase 1 isoform X1 [K04371; EC 2.7.11.24]
MAPK3 (101289394): mitogen-activated protein kinase 3 [K04371; EC 2.7.11.24]
101284566: guanine nucleotide-binding protein G(o) subunit alpha [K04534]
GNB1 (101282575): guanine nucleotide-binding protein G(I)/G(S)/G(T) subunit beta-1 [K04536]
GNB2 (101277504): guanine nucleotide-binding protein G(I)/G(S)/G(T) subunit beta-2 [K04537]
GNB4 (101277343): guanine nucleotide-binding protein subunit beta-4 isoform X1 [K04538]
GNB5 (101270085): guanine nucleotide-binding protein subunit beta-5 isoform X2 [K04539]
GNG3 (101282693): guanine nucleotide-binding protein G(I)/G(S)/G(O) subunit gamma-3 [K04540]
GNG4 (101271265): guanine nucleotide-binding protein G(I)/G(S)/G(O) subunit gamma-4 [K04541]
101276063: guanine nucleotide-binding protein G(I)/G(S)/G(O) subunit gamma-5 [K04542]
117197871: guanine nucleotide-binding protein G(I)/G(S)/G(O) subunit gamma-5 [K04542]
GNG5 (117202102): guanine nucleotide-binding protein G(I)/G(S)/G(O) subunit gamma-5 [K04542]
117202794: guanine nucleotide-binding protein G(I)/G(S)/G(O) subunit gamma-5 [K04542]
GNG7 (117198830): guanine nucleotide-binding protein G(I)/G(S)/G(O) subunit gamma-7 [K04543]
GNG8 (117201789): guanine nucleotide-binding protein G(I)/G(S)/G(O) subunit gamma-8 [K04544]
GNG10 (105747741): guanine nucleotide-binding protein G(I)/G(S)/G(O) subunit gamma-10 [K04545]
117202637: guanine nucleotide-binding protein G(I)/G(S)/G(O) subunit gamma-10 [K04545]
GNG11 (101290360): guanine nucleotide-binding protein G(I)/G(S)/G(O) subunit gamma-11 [K04546]
GNG13 (117201513): guanine nucleotide-binding protein G(I)/G(S)/G(O) subunit gamma-13 [K04547]
GNGT1 (101269282): guanine nucleotide-binding protein G(T) subunit gamma-T1 [K04548]
GNGT2 (117197734): guanine nucleotide-binding protein G(I)/G(S)/G(O) subunit gamma-T2 [K04549]
GRM1 (101286756): metabotropic glutamate receptor 1 isoform X1 [K04603]
GRM5 (101280226): metabotropic glutamate receptor 5 isoform X2 [K04604]
GRM2 (101284234): metabotropic glutamate receptor 2 isoform X1 [K04605]
GRM3 (101275396): metabotropic glutamate receptor 3 isoform X2 [K04606]
GRM4 (101279209): metabotropic glutamate receptor 4 isoform X2 [K04607]
GRM6 (101283631): metabotropic glutamate receptor 6 isoform X2 [K04608]
GRM7 (101284337): metabotropic glutamate receptor 7 isoform X1 [K04609]
GRM8 (101279194): metabotropic glutamate receptor 8 isoform X1 [K04610]
GNAI1 (101271719): guanine nucleotide-binding protein G(i) subunit alpha-1 [K04630]
GNAI2 (101276500): guanine nucleotide-binding protein G(i) subunit alpha-2 [K04630]
GNAI3 (101277471): guanine nucleotide-binding protein G(i) subunit alpha-3 [K04630]
101282939: guanine nucleotide-binding protein G(s) subunit alpha [K04632]
101286834: guanine nucleotide-binding protein G(s) subunit alpha [K04632]
101279781: guanine nucleotide-binding protein G(q) subunit alpha [K04634]
CACNA1C (101272740): voltage-dependent L-type calcium channel subunit alpha-1C isoform X7 [K04850]
CACNA1D (101276749): voltage-dependent L-type calcium channel subunit alpha-1D isoform X1 [K04851]
ITPR1 (101282737): inositol 1,4,5-trisphosphate receptor type 1 isoform X2 [K04958]
ITPR2 (101281155): inositol 1,4,5-trisphosphate receptor type 2 isoform X1 [K04959]
ITPR3 (101280894): inositol 1,4,5-trisphosphate receptor type 3 isoform X1 [K04960]
TRPC1 (101274365): short transient receptor potential channel 1 isoform X1 [K04964]
KCNJ3 (101288928): G protein-activated inward rectifier potassium channel 1 isoform X1 [K04997]
GRIA1 (101289103): glutamate receptor 1 isoform X1 [K05197]
GRIA2 (101277565): glutamate receptor 2 isoform X4 [K05198]
GRIA3 (101289535): glutamate receptor 3 isoform X2 [K05199]
GRIA4 (101274079): glutamate receptor 4 isoform X1 [K05200]
GRIK1 (101277069): glutamate receptor, ionotropic kainate 1 [K05201]
GRIK2 (101275228): glutamate receptor, ionotropic kainate 2 [K05202]
GRIK3 (101275061): glutamate receptor, ionotropic kainate 3 [K05203]
GRIK4 (101281284): glutamate receptor, ionotropic kainate 4 [K05204]
GRIK5 (101280836): glutamate receptor, ionotropic kainate 5 [K05205]
GRIN1 (101278622): glutamate receptor ionotropic, NMDA 1 isoform X4 [K05208]
GRIN2A (101270526): glutamate receptor ionotropic, NMDA 2A [K05209]
GRIN2B (101285554): glutamate receptor ionotropic, NMDA 2B [K05210]
GRIN2C (101286467): glutamate receptor ionotropic, NMDA 2C isoform X4 [K05211]
GRIN2D (101270626): glutamate receptor ionotropic, NMDA 2D [K05212]
GRIN3A (101271675): glutamate receptor ionotropic, NMDA 3A [K05213]
GRIN3B (101271001): LOW QUALITY PROTEIN: glutamate receptor ionotropic, NMDA 3B [K05214]
SLC1A1 (101273299): excitatory amino acid transporter 3 [K05612]
SLC1A2 (101275648): excitatory amino acid transporter 2 isoform X2 [K05613]
SLC1A3 (101272922): excitatory amino acid transporter 1 [K05614]
SLC1A6 (101279410): excitatory amino acid transporter 4 [K05617]
SLC1A7 (101278655): excitatory amino acid transporter 5 [K05618]
PLCB1 (101270548): 1-phosphatidylinositol 4,5-bisphosphate phosphodiesterase beta-1 isoform X1 [K05858; EC 3.1.4.11]
PLCB4 (101270961): 1-phosphatidylinositol 4,5-bisphosphate phosphodiesterase beta-4 isoform X1 [K05858; EC 3.1.4.11]
PLCB3 (101274558): 1-phosphatidylinositol 4,5-bisphosphate phosphodiesterase beta-3 isoform X1 [K05858; EC 3.1.4.11]
PLCB2 (101281417): 1-phosphatidylinositol 4,5-bisphosphate phosphodiesterase beta-2 isoform X9 [K05858; EC 3.1.4.11]
PPP3R1 (101272877): calcineurin subunit B type 1 [K06268]
PPP3R2 (105748080): LOW QUALITY PROTEIN: calcineurin subunit B type 2 [K06268]
GNB3 (101286052): guanine nucleotide-binding protein G(I)/G(S)/G(T) subunit beta-3 [K07825]
GNG2 (101270764): guanine nucleotide-binding protein G(I)/G(S)/G(O) subunit gamma-2 [K07826]
ADCY1 (101278368): adenylate cyclase type 1 isoform X1 [K08041; EC 4.6.1.1]
ADCY2 (101286207): adenylate cyclase type 2 [K08042; EC 4.6.1.1]
ADCY3 (101283651): adenylate cyclase type 3 isoform X1 [K08043; EC 4.6.1.1]
ADCY4 (101289858): adenylate cyclase type 4 isoform X2 [K08044; EC 4.6.1.1]
ADCY5 (101283178): adenylate cyclase type 5 isoform X2 [K08045; EC 4.6.1.1]
ADCY6 (101273023): adenylate cyclase type 6 isoform X1 [K08046; EC 4.6.1.1]
ADCY7 (101273592): adenylate cyclase type 7 isoform X1 [K08047; EC 4.6.1.1]
ADCY8 (101273171): adenylate cyclase type 8 isoform X1 [K08048; EC 4.6.1.1]
ADCY9 (101281654): adenylate cyclase type 9 [K08049; EC 4.6.1.1]
DLG4 (101275062): disks large homolog 4 isoform X4 [K11828]
SLC17A8 (101276929): vesicular glutamate transporter 3 [K12302]
SLC17A6 (101278204): vesicular glutamate transporter 2 [K12302]
SLC17A7 (101280222): vesicular glutamate transporter 1 isoform X1 [K12302]
SLC38A3 (101276240): sodium-coupled neutral amino acid transporter 3 [K13576]
SLC38A2 (101280073): sodium-coupled neutral amino acid symporter 2 isoform X1 [K14207]
SLC38A1 (101280752): sodium-coupled neutral amino acid symporter 1 isoform X1 [K14990]
DLGAP1 (101270149): disks large-associated protein 1 isoform X1 [K15008]
SHANK3 (101270733): SH3 and multiple ankyrin repeat domains protein [K15009]
SHANK2 (101275195): SH3 and multiple ankyrin repeat domains protein [K15009]
SHANK1 (101284229): SH3 and multiple ankyrin repeat domains protein [K15009]
HOMER3 (101271786): homer protein homolog 3 [K15010]
HOMER2 (101278007): homer protein homolog 2 isoform X2 [K15010]
HOMER1 (101282722): homer protein homolog 1 isoform X1 [K15010]
PLA2G4F (101269805): cytosolic phospholipase A2 zeta [K16342; EC 3.1.1.4]
PLA2G4E (101270052): cytosolic phospholipase A2 epsilon isoform X1 [K16342; EC 3.1.1.4]
PLA2G4A (101270543): cytosolic phospholipase A2 isoform X1 [K16342; EC 3.1.1.4]
PLA2G4D (101286206): cytosolic phospholipase A2 delta isoform X1 [K16342; EC 3.1.1.4]
PLA2G4B (117195357): cytosolic phospholipase A2 beta isoform X1 [K16342; EC 3.1.1.4]
PRKCB (101277002): protein kinase C beta type isoform X1 [K19662; EC 2.7.11.13]
PRKCG (101276418): protein kinase C gamma type isoform X1 [K19663; EC 2.7.11.13]
LZTS3 (101289461): leucine zipper putative tumor suppressor 3 [K26472]
NCDN (101281469): neurochondrin [K27819]
